1-deoxy-D-xylulose 5-phosphate biosynthesis in Tateyamaria omphalii

Class: Metabolic intermediate biosynthesis. Proteins placed by automatic annotation (unreviewed entries).

Sub-pathway: 1-deoxy-D-xylulose 5-phosphate from D-glyceraldehyde 3-phosphate and pyruvate
Step 1 of 1: 1-deoxy-D-xylulose-5-phosphate synthase (EC 2.2.1.7). Genes: dxs (BWR18_16145, A0A1P8MYC1), dxs (BWR18_20290, A0A1P8N1K6)
  D-glyceraldehyde 3-phosphate + pyruvate + H(+) = 1-deoxy-D-xylulose 5-phosphate + CO2 [RHEA:12605]
